Organism: Sediminicurvatus halobius. Proteins placed by automatic annotation (unreviewed entries).

Sub-pathway: phenylpyruvate from prephenate
Step 1 of 1: prephenate dehydratase (EC 4.2.1.51); chorismate mutase (EC 5.4.99.5). Genes: DEM34_07870 (A0A2U2N315)
  prephenate + H(+) = 3-phenylpyruvate + CO2 + H2O [RHEA:21648]
  chorismate = prephenate [RHEA:13897]

Pathway: L-phenylalanine biosynthesis (amino-acid biosynthesis) in Sediminicurvatus halobius.
